adenine and adenosine salvage III in Saccharina japonica
Subsystem of sjapgem S.japonica carotenoid curated, a genome-scale metabolic model of Saccharina japonica. It holds 4 reactions and 9 genes.

1. adenosine deaminase
   adenosine + H2O + H+ -> inosine + ammonium  (cytosol)
   Genes: (SJ10996) or (SJ17056) or (SJ11072) or (SJ04837) or (SJ12082) or (SJ22508) or (SJ20035)

2. inosine phosphorylase
   inosine + phosphate <-> hypoxanthine + α-D-ribose-1-phosphate  (cytosol)
   Genes: SJ03195

3. hypoxanthine phosphoribosyltransferase
   hypoxanthine + 5-phospho-α-D-ribose 1-diphosphate -> IMP + diphosphate  (cytosol)
   Genes: SJ12523

4. adenosine phosphorylase
   adenosine + phosphate <-> adenine + α-D-ribose-1-phosphate  (cytosol)
   Genes: SJ03195

Genes: SJ10996, SJ17056, SJ11072, SJ04837, SJ12082, SJ22508, SJ20035, SJ03195, SJ12523